RNA processing > RNA chaperone activities
Pisum sativum, MapMan bin assignment (PLAZA 5.0)

Identifier: 16.7
Parent bin: RNA processing
Child terms with annotated genes: RNA processing > RNA chaperone activities > RNA chaperone (CSP) (2); RNA processing > RNA chaperone activities > RNA chaperone (RZ1) (1); RNA processing > RNA chaperone activities > RNA chaperone (LA/IRP2) (1)

RNA processing > RNA chaperone activities > RNA chaperone (CSP) (2):
- Psat0ss26108g0040
- Psat4g100480

RNA processing > RNA chaperone activities > RNA chaperone (RZ1) (1):
- Psat1g218600

RNA processing > RNA chaperone activities > RNA chaperone (LA/IRP2) (1):
Psat6g035680
